1,4-dihydroxy-2-naphthoate biosynthesis in Aureitalea marina

Class: Quinol/quinone metabolism. Proteins placed by automatic annotation (unreviewed entries).

Sub-pathway: 1,4-dihydroxy-2-naphthoate from chorismate
Step 2 of 7: 2-succinyl-5-enolpyruvyl-6-hydroxy-3-cyclohexene-1-carboxylic-acid synthase (EC 2.2.1.9). Genes: menD (BST85_04260, A0A2S7KNQ8)
  isochorismate + 2-oxoglutarate + H(+) = 5-enolpyruvoyl-6-hydroxy-2-succinyl-cyclohex-3-ene-1-carboxylate + CO2 [RHEA:25593]
Step 6 of 7: 1,4-dihydroxy-2-naphthoyl-CoA synthase (EC 4.1.3.36). Genes: menB (BST85_04285, A0A2S7KNP4)
  2-succinylbenzoyl-CoA + H(+) = 1,4-dihydroxy-2-naphthoyl-CoA + H2O [RHEA:26562]
